Malonyl-CoA biosynthesis in Tupaia belangeri chinensis

Class: Lipid metabolism. Proteins placed by automatic annotation (unreviewed entries).

Sub-pathway: malonyl-CoA from acetyl-CoA
Step 1 of 1: acetyl-CoA carboxylase (EC 6.4.1.2). Genes: TREES_T100005537 (L9KKS8), TREES_T100018648 (L9KM26)
  hydrogencarbonate + acetyl-CoA + ATP = malonyl-CoA + ADP + phosphate + H(+) [RHEA:11308]
